Organism: Lacrimispora algidixylanolytica. Proteins placed by automatic annotation (unreviewed entries).

Sub-pathway: alpha-ribazole from 5,6-dimethylbenzimidazole
Step 1 of 2: nicotinate-nucleotide--dimethylbenzimidazole phosphoribosyltransferase (EC 2.4.2.21). Genes: BET01_10850 (A0A419STX5)
  5,6-dimethylbenzimidazole + nicotinate beta-D-ribonucleotide = alpha-ribazole 5'-phosphate + nicotinate + H(+) [RHEA:11196]

Pathway: alpha-ribazole biosynthesis (nucleoside biosynthesis) in Lacrimispora algidixylanolytica.
